Organism: Rothia koreensis. Proteins placed by automatic annotation (unreviewed entries).

Sub-pathway: (R)-pantoate from 3-methyl-2-oxobutanoate
Step 1 of 2: 3-methyl-2-oxobutanoate hydroxymethyltransferase (EC 2.1.2.11). Genes: panB (GMA10_05445, A0A7K1LHS4)
  (6R)-5,10-methylene-5,6,7,8-tetrahydrofolate + 3-methyl-2-oxobutanoate + H2O = 2-dehydropantoate + (6S)-5,6,7,8-tetrahydrofolate [RHEA:11824]

Sub-pathway: (R)-pantothenate from (R)-pantoate and beta-alanine
Step 1 of 1: pantoate--beta-alanine ligase (AMP-forming) (EC 6.3.2.1). Genes: panC (GMA10_04370, A0A7K1LHA6)
  (R)-pantoate + beta-alanine + ATP = (R)-pantothenate + AMP + diphosphate + H(+) [RHEA:10912]

Pathway: (R)-pantothenate biosynthesis (cofactor biosynthesis) in Rothia koreensis.
